Organism: Aspergillus caelatus. Proteins placed by automatic annotation (unreviewed entries).

Sub-pathway: 2-hydroxy-3-oxobutyl phosphate from D-ribulose 5-phosphate
Step 1 of 1: 3,4-dihydroxy-2-butanone-4-phosphate synthase (EC 4.1.99.12). Genes: BDV27DRAFT_121886 (A0A5N7AFY1)
  D-ribulose 5-phosphate = (2S)-2-hydroxy-3-oxobutyl phosphate + formate + H(+) [RHEA:18457]

Sub-pathway: riboflavin from 2-hydroxy-3-oxobutyl phosphate and 5-amino-6-(D-ribitylamino)uracil
Step 1 of 2: 6,7-dimethyl-8-ribityllumazine synthase (EC 2.5.1.78). Genes: BDV27DRAFT_144133 (A0A5N7AB12)
  (2S)-2-hydroxy-3-oxobutyl phosphate + 5-amino-6-(D-ribitylamino)uracil = 6,7-dimethyl-8-(1-D-ribityl)lumazine + phosphate + 2 H2O + H(+) [RHEA:26152]

Pathway: riboflavin biosynthesis (cofactor biosynthesis) in Aspergillus caelatus.
